Organism: Adhaeribacter swui. Proteins placed by automatic annotation (unreviewed entries).

Sub-pathway: L-asparagine from L-aspartate (ammonia route)
Step 1 of 1: aspartate--ammonia ligase (EC 6.3.1.1). Genes: asnA (HUW51_03945, A0A7G7G431)
  L-aspartate + NH4(+) + ATP = L-asparagine + AMP + diphosphate + H(+) [RHEA:11372]

Pathway: L-asparagine biosynthesis (amino-acid biosynthesis) in Adhaeribacter swui.
